L-phenylalanine degradation in Pollutimonas harenae

Class: Amino-acid degradation. Proteins placed by automatic annotation (unreviewed entries).

Sub-pathway: acetoacetate and fumarate from L-phenylalanine
Step 4 of 6: homogentisate 1,2-dioxygenase (EC 1.13.11.5). Genes: hmgA (H0A62_14905, A0A853GX12)
  homogentisate + O2 = 4-maleylacetoacetate + H(+) [RHEA:15449]

Not placed at a step:
Other members. Genes: fahA (H0A62_15235, A0A853H1X7), fahA (H0A62_14910, A0A853H3T8)
